Glycerophospholipid metabolism in unclassified Bacteroidales [Alistipes] sp. CAG:435 (metagenomic species pangenome msp_0064)
Subsystem of Gut microbiome atlas model msp_0064, a genome-scale metabolic model of unclassified Bacteroidales [Alistipes] sp. CAG:435 (metagenomic species pangenome msp_0064). It holds 13 reactions.
The model file names no subsystems; reactions are grouped by the subsystem or pathway that their identifiers have in BiGG, VMH, KEGG or MetaCyc, so a group may be only a fragment of its pathway.

reaction | equation | compartment | EC | gene rule | PMID
sn-Glycero-3-phosphocholine glycerophosphohydrolase | H2O + Glycerophosphocholine → Glycerol-3-phosphate + Choline | cytosol | 3.1.4.2, 3.1.4.46 | - | -
sn-Glycerol-3-phosphate:(acceptor) 2-oxidoreductase | FAD + Glycerol-3-phosphate ⇌ Glycerone-phosphate + FADH2 | cytosol | 1.1.99.5 | - | -
sn-Glycerol-3-phosphate:NAD+ 2-oxidoreductase | NADH + H+ + Glycerone-phosphate → NAD + Glycerol-3-phosphate | cytosol | 1.1.1.8, 1.1.1.94, 1.1.1.261 | - | -
CTP:sn-glycerol-3-phosphate cytidylyltransferase | CTP + Glycerol-3-phosphate ⇌ PPi + CDPglycerol | cytosol | 2.7.7.39 | - | -
CDPdiacylglycerol:sn-glycerol-3-phosphate 3-phosphatidyltransferase | Glycerol-3-phosphate + CDP-diacylglycerol → CMP + Phosphatidylglycerophosphate | cytosol | 2.7.8.5 | - | -
Phosphatidylglycerophosphate phosphohydrolase | H2O + Phosphatidylglycerophosphate → Phosphate + H+ + Phosphatidylglycerol | cytosol | 3.1.3.27 | - | -
cardiolipin synthase | 2 Phosphatidylglycerol ⇌ Glycerol + Cardiolipin | cytosol | 2.7.8.- | - | -
sn-Glycerol-3-phosphate:NADP+ 2-oxidoreductase | NADPH + H+ + Glycerone-phosphate → NADP + Glycerol-3-phosphate | cytosol | 1.1.1.261, 1.1.1.94 | - | -
sn-Glycero-3-phosphoethanolamine glycerophosphohydrolase | H2O + Glycerophosphoethanolamine → Glycerol-3-phosphate + Aminoethanol | cytosol | 3.1.4.2, 3.1.4.46 | - | -
Ethanolamine ammonia-lyase | Aminoethanol → NH3 + Acetaldehyde | cytosol | 4.3.1.7 | - | -
CTP:choline-phosphate cytidylyltransferase | CTP + Phosphocholine ⇌ PPi + CDPcholine | cytosol | 2.7.7.15 | - | -
CTP:phosphatidate cytidyltransferase | CTP + 1,2-diacyl-sn-glycerol 3-phosphate ⇌ PPi + CDP-diacylglycerol | cytosol | 2.7.7.41 | - | -
Phsophatidyl-L-serine carboxy-lyase | H+ + ps_BS → CO2 + Phosphatidylethanolamine | cytosol | 4.1.1.65 | - | -